One subsystem of 2609963.3 (emmamglass/ProbioticsAndWomensHealth), a genome-scale metabolic model of Haemophilus seminalis: 7 reactions and 16 genes.
The model file names no subsystems; reactions are grouped by the subsystem or pathway that their identifiers have in BiGG, VMH, KEGG or MetaCyc, so a group may be only a fragment of its pathway.
Identifiers like hay:C3V42_04530 are KEGG genes, often of other species, which seem to stand in for this genome's matching genes.

1. Phosphoglycolate Phosphatase, Glyoxysomal, EC 3.1.3.18
   2-Phosphoglycolate + H2O => Glycolate + Phosphate  (cytosol)
   Genes: hay:C3V42_04530

2. (S)-2-Hydroxy-Acid Oxidase, EC 1.1.3.15
   O2 + Glycolate => Glyoxalate + H2O2  (cytosol)
   Genes: dgi:Desgi_2700 or ssil:SOLI23_13510 or taa:NMY3_00470

3. Glycolate dehydrogenase (NAD), EC 1.1.1.26, 1.1.1.29, 1.1.99.14
   NAD + Glycolate <=> NADH + Glyoxalate + H+  (cytosol)
   Genes: hiz:R2866_1089

4. CAT, EC 1.11.1.21, 1.11.1.6
   2 H2O2 => 2 H2O + O2  (cytosol)
   Genes: hay:C3V42_05420

5. Formyltetrahydrofolate Hydrolase, EC 3.5.1.10
   H2O + 10-Formyltetrahydrofolate <=> Formate + H+ + Tetrahydrofolate  (cytosol)
   Genes: hhz:NCTC10839_01269

6. Nad+ Oxidoreductase, EC 1.17.1.9, 1.2.1.2
   NAD + Formate => NADH + CO2  (cytosol)
   Genes: afw:Anae109_1800 or hit:NTHI0007 or hay:C3V42_07400 or hay:C3V42_07395 or tbh:Tbon_13510 or afw:Anae109_3042

7. Aminomethyltransferase, EC 1.4.4.2, 1.8.1.4, 2.1.2.10
   NAD + Glycine + Tetrahydrofolate <=> NADH + CO2 + NH3 + 5-10-Methylenetetrahydrofolate  (cytosol)
   Genes: spho:C3E99_02635 or hhz:NCTC10839_01703 or bsed:DN745_17140

Subsystem: Glyoxylate and dicarboxylate metabolism